Anaplerotic Reactions in Acetitomaculum ruminis DSM 5522
Subsystem of EMBL GEMs Acetitomaculum ruminis DSM 5522, a genome-scale metabolic model of Acetitomaculum ruminis DSM 5522. It holds 3 reactions and 1 gene.
The model file names no subsystems; reactions are grouped by the subsystem or pathway that their identifiers have in BiGG, VMH, KEGG or MetaCyc, so a group may be only a fragment of its pathway.

reaction | equation | compartment | EC | gene rule | PMID
Malate synthase | Acetyl-CoA + Glyoxylate + H2O -> CoA + H+ + L-Malate | cytosol | 2.3.3.9 | - | -
Malic enzyme (NAD) | L-Malate + NAD+ -> CO2 + NADH + Pyruvate | cytosol | 1.1.1.39 | WP_092872029.1 | -
Malic enzyme (NADP) | L-Malate + NADP+ -> CO2 + NADPH + Pyruvate | cytosol | 1.1.1.40 | WP_092872029.1 | -